Organism: Mus musculus (translated from human by orthology)
Evidence: text mining, prediction, high-throughput screens or automatic expansion of pathway diagrams; not curated as such by hand

Text-mined or predicted regulation:
1. Egr1 (Early growth response protein 1) regulates transcription of [this gene product] [PAZAR, DoRothEA confidence D; PMID 20690147]
2. Esr1 (Estrogen receptor) regulates transcription of [this gene product] [HTRIdb, PAZAR, DoRothEA confidence D; PMID 18414489]
3. Nr1i3 (Nuclear receptor subfamily 1 group I member 3) induces transcription of [this gene product] [ExTRI; PMID 21424122]
4. Transcription factors without a cited paper, each regulates transcription of [this gene product]: Cebpa, Ctcf, Fos, Gata3, Hnf4a, Prdm14, Tfap2c, Tp53 [PAZAR, DoRothEA confidence D]; Foxa1 [ARACNe-GTEx, PAZAR, DoRothEA confidence D]

Target: Lratd1
Identifier: A0A0R4J012